AGORA2 Corynebacterium propinquum DSM 44285: Thiamine metabolism
Organism: Corynebacterium propinquum DSM 44285
12 reactions and 11 genes.

reaction | equation | compartment | EC | gene rule | PMID
AHMMPS: 4-amino-5-hydroxymethyl-2-methylpyrimidine synthetase | 5-amino-1-(5-phospho-D-ribosyl)imidazole + H2O => 4-Amino-5-hydroxymethyl-2-methylpyrimidine + glycolaldehyde + 0.5 O2 + phosphate | cytosol | - | g.29586.CDS.1834 | -
HMPK1: hydroxymethylpyrimidine kinase (ATP) | 4-Amino-5-hydroxymethyl-2-methylpyrimidine + ATP => 4-Amino-2-methyl-5-phosphomethylpyrimidine + ADP + H+ | cytosol | 2.7.1.49 | 1121367.3.peg.36 | -
PMPK: phosphomethylpyrimidine kinase | 4-Amino-2-methyl-5-phosphomethylpyrimidine + ATP => 2-Methyl-4-amino-5-hydroxymethylpyrimidine diphosphate + ADP | cytosol | 2.7.4.7 | 1121367.3.36_18.peg | -
TMPPP: thiamine-phosphate diphosphorylase | 2-Methyl-4-amino-5-hydroxymethylpyrimidine diphosphate + 4-Methyl-5-(2-phosphoethyl)-thiazole + H+ => Diphosphate + Thiamin monophosphate | cytosol | 2.5.1.3 | - | -
TMPK: thiamine-phosphate kinase | ATP + Thiamin monophosphate => ADP + Thiamine diphosphate | cytosol | 2.7.4.16 | g.29586.CDS.664 | -
AMPMS2: 4-amino-2-methyl-5-phosphomethylpyrimidine synthetase | 5-amino-1-(5-phospho-D-ribosyl)imidazole + H2O + NAD+ => 4-Amino-2-methyl-5-phosphomethylpyrimidine + 2 Formate + 3 H+ + NADH | cytosol | - | 1121367.3.peg.1444 | -
AMPMS3: 4-amino-2-methyl-5-phosphomethylpyrimidine synthetase | 5-amino-1-(5-phospho-D-ribosyl)imidazole + S-Adenosyl-L-methionine => 4-Amino-2-methyl-5-phosphomethylpyrimidine + carbon monoxide + 5-Deoxyadenosine + Formate + 2 H+ + L-methionine | cytosol | - | 1121367.3.1444_16.peg | -
GLYO: Glycine oxidase | Glycine + O2 => Hydrogen peroxide + Iminoglycine | cytosol | 1.4.3.19 | 1121367.3.304.peg | -
DXYTST: Thiazole synthase | 1-deoxy-D-xylulose 5-phosphate + Iminoglycine + Thiocarboxy-[ThiS protein] <=> 2-[(2R,5Z)-2-Carboxy-4-methylthiazol-5(2H)-ylidene]ethyl phosphate + 2 H2O + H+ + [ThiS protein] | cytosol | - | 1121367.3.306.peg | -
GLYO1i: GLYO1 | Glycine + H2O + O2 => glyoxylate + Hydrogen peroxide + Ammonium | cytosol | - | g.29586.CDS.63 | -
THZPSN: thiazole phosphate synthesis | ATP + L-cysteine + 1-deoxy-D-xylulose 5-phosphate + L-tyrosine => 4-Hydroxy-benzyl alcohol + 4-Methyl-5-(2-phosphoethyl)-thiazole + L-alanine + AMP + CO2 + H2O + H+ + Diphosphate | cytosol | - | 1121367.3.peg.306 | -
TMN: thiaminase | H2O + Thiamin => 4-Amino-5-hydroxymethyl-2-methylpyrimidine + 4-Methyl-5-(2-hydroxyethyl)-thiazole + H+ | cytosol | 3.5.99.2 | g.29586.CDS.324 | -

Genes: g.29586.CDS.1834, 1121367.3.peg.1444, 1121367.3.1444_16.peg, 1121367.3.306.peg, 1121367.3.304.peg, g.29586.CDS.63, 1121367.3.peg.36, 1121367.3.36_18.peg, 1121367.3.peg.306, g.29586.CDS.324, g.29586.CDS.664